Succinyl-CoA degradation in Penicillium rubens Wisconsin 54-1255

Class: Ketone metabolism. Proteins placed by automatic annotation (unreviewed entries).

Sub-pathway: acetoacetyl-CoA from succinyl-CoA
Step 1 of 1: 3-oxoacid CoA-transferase (EC 2.8.3.5). Genes: Pc14g00590 (B6H5M0), Pc22g03940 (B6HS79)
  a 3-oxo acid + succinyl-CoA = a 3-oxoacyl-CoA + succinate [RHEA:24564]
